FoF1-type ATP synthase in Candidatus Atelocyanobacterium thalassa isolate ALOHA

Genome GCF_000025125.1 (Cyanobacteriota); 9 of 12 orthologous groups present.

- AtpA, FoF1-type ATP synthase, alpha subunit (COG0056; EC 7.1.2.2): UCYN_RS00610 (WP_012953550.1, 503 aa)
- AtpD, FoF1-type ATP synthase, beta subunit (COG0055; EC 7.1.2.2): UCYN_RS01235 (WP_012953675.1, 482 aa)
- AtpG, FoF1-type ATP synthase, gamma subunit (COG0224; EC 7.1.2.2): UCYN_RS00605 (WP_012953549.1, 314 aa)
- AtpH, FoF1-type ATP synthase, delta subunit (COG0712; EC 7.1.2.2): UCYN_RS00615 (WP_012953551.1, 185 aa)
- AtpC, FoF1-type ATP synthase, epsilon subunit (COG0355; EC 7.1.2.2): UCYN_RS01230 (WP_012953674.1, 136 aa)
- AtpB, FoF1-type ATP synthase, membrane subunit a (COG0356; EC 7.1.2.2): UCYN_RS00635 (WP_041487708.1, 250 aa)
- AtpF, FoF1-type ATP synthase, membrane subunit b or b' (COG0711; EC 7.1.2.2): UCYN_RS00620 (WP_012953552.1, 178 aa), UCYN_RS00625 (WP_012953553.1, 143 aa)
- AtpE, FoF1-type ATP synthase, membrane subunit c/Archaeal/vacuolar-type H+-ATPase, subunit K (COG0636; EC 7.1.2.2): UCYN_RS00630 (WP_012953554.1, 81 aa)
- Atp1, FoF1-type ATP synthase subunit Atp1, cyanobacterial family (COG5756; EC 7.1.2.2): UCYN_RS00640 (WP_012953556.1, 139 aa)
Not found in this genome: AtpI (COG3312), AtpZ (COG5336), AtpR (COG5757)
